N-acetylmuramate degradation in Dolichospermum compactum NIES-806

Class: Amino-sugar metabolism. Proteins placed by automatic annotation (unreviewed entries).

Member: N-acetylmuramic acid 6-phosphate etherase (EC 4.2.1.126). Genes: murQ (NIES806_39080, A0A1Z4V8C1)
  N-acetyl-D-muramate 6-phosphate + H2O = N-acetyl-D-glucosamine 6-phosphate + (R)-lactate [RHEA:26410]
